FMN biosynthesis in Nocardioides glacieisoli

Class: Cofactor biosynthesis. Proteins placed by automatic annotation (unreviewed entries).

Sub-pathway: FMN from riboflavin (ATP route)
Step 1 of 1: riboflavin kinase (EC 2.7.1.26); FAD synthase (EC 2.7.7.2). Genes: EUA06_01690 (A0A4Q2S3U0)
  riboflavin + ATP = FMN + ADP + H(+) [RHEA:14357]
  FMN + ATP + H(+) = FAD + diphosphate [RHEA:17237]
